Pyrimidine degradation in Woeseia oceani XK5

Genome GCF_001677435.1 (Gammaproteobacteria); 4 of 7 orthologous groups present.

- RidA, Enamine deaminase RidA (COG0251; EC 3.5.99.10): BA177_RS00185 (WP_082989718.1, 150 aa), BA177_RS03565 (WP_068618846.1, 165 aa), BA177_RS03955 (WP_068613123.1, 128 aa), BA177_RS12680 (WP_068616765.1, 139 aa), BA177_RS15765 (WP_197493157.1, 182 aa), BA177_RS17975 (WP_068618532.1, 127 aa)
  (1) 2-iminobutanoate + H2O = 2-oxobutanoate + NH4(+). (2) 2-iminopropanoate + H2O = pyruvate + NH4(+)
- NfnB, Malonic semialdehyde reductase (COG0778; EC 1.1.1.298): BA177_RS15270 (WP_068617607.1, 194 aa), BA177_RS17820 (WP_068618472.1, 224 aa)
  3-hydroxypropanoate + NADP(+) = 3-oxopropanoate + NADPH + H(+)
- YdfG, 3-hydroxy acid dehydrogenase (COG4221; 1.1.1.298;EC 1.1.1.381): BA177_RS08515 (WP_068615392.1, 319 aa)
  3-hydroxypropanoate + NADP(+) = 3-oxopropanoate + NADPH + H(+); L-allo-threonine + NADP(+) = aminoacetone + CO2 + NADPH
- RutF, NADH-flavin reductase (COG1853; EC 1.5.1.42): BA177_RS01985 (WP_068618741.1, 159 aa)
  FMNH2 + NAD(+) = FMN + NADH + 2 H(+)
Not found in this genome: SsuD (COG2141), PncA (COG1335), UraA (COG2233)
